Drug metabolism - cytochrome P450 in Bacteroides stercorirosoris (metagenomic species pangenome msp_1737)
Subsystem of Gut microbiome atlas model msp_1737, a genome-scale metabolic model of Bacteroides stercorirosoris (metagenomic species pangenome msp_1737). It holds 3 reactions.
The model file names no subsystems; reactions are grouped by the subsystem or pathway that their identifiers have in BiGG, VMH, KEGG or MetaCyc, so a group may be only a fragment of its pathway.

1. alcophosphamide:NAD+ oxidoreductase (rxn11809), EC 1.1.1.1
   NADH + H+ + Aldophosphamide ⇌ NAD + Alcophosphamide  (cytosol)

2. 2-phenyl-1,3-propanediol monocarbamate:NAD+ oxidoreductase (rxn11834), EC 1.1.1.1
   NADH + H+ + 3-Carbamoyl-2-phenylpropionaldehyde → NAD + 2-Phenyl-1,3-propanediol monocarbamate  (cytosol)

3. 4-hydroxy-5-phenyltetrahydro-1,3-oxazin-2-one:NAD+ oxidoreductase (rxn11838), EC 1.1.1.1
   NADH + H+ + 5-Phenyl-1,3-oxazinane-2,4-dione → NAD + 4-Hydroxy-5-phenyltetrahydro-1,3-oxazin-2-one  (cytosol)